Gut microbiome atlas model msp_0351: Lipoic acid metabolism
Organism: unclassified Bacteroides (metagenomic species pangenome msp_0351)
3 reactions.
The model file names no subsystems; reactions are grouped by the subsystem or pathway that their identifiers have in BiGG, VMH, KEGG or MetaCyc, so a group may be only a fragment of its pathway.

1. ATP:lipoate adenylyltransferase, EC 2.7.7.63
   ATP + H+ + Lipoate <=> PPi + Lipoyl-AMP  (cytosol)

2. rxn07585, EC 2.7.7.63
   Lipoyl-AMP + Apoprotein => AMP + H+ + Protein N6-(lipoyl)lysine  (cytosol)

3. protein N6-(octanoyl)lysine:sulfur sulfurtransferase, EC 2.8.1.8
   2 S-Adenosyl-L-methionine + 2 S + Protein N6-(octanoyl)lysine => 2 L-Methionine + 2 5'-Deoxyadenosine + Protein N6-(lipoyl)lysine  (cytosol)